# Cyanoamino acid metabolism - Loigolactobacillus coryniformis subsp. torquens
KEGG pathway lcy00460
Organism: Loigolactobacillus coryniformis subsp. torquens (Prokaryotes > Bacteria > Bacilli > Loigolactobacillus)
Genes are placed on KEGG's reference pathway by orthology. The organism may not use every step.
Class: Metabolism > Metabolism of other amino acids

Reactions:
- L-Aspartate => L-Asparagine. ATP + L-Aspartate + Ammonia <=> AMP + Diphosphate + L-Asparagine (R00483, EC 6.3.1.1). Catalysed by aspartate--ammonia ligase: LC20004_10770.
- L-Asparagine => L-Aspartate. L-Asparagine + H2O <=> L-Aspartate + Ammonia (R00485, EC 3.5.1.1). Catalysed by L-asparaginase: LC20004_05900.
- Glycine <=> L-Serine. 5,10-Methylenetetrahydrofolate + Glycine + H2O <=> Tetrahydrofolate + L-Serine (R00945, EC 2.1.2.1). Catalysed by glycine hydroxymethyltransferase: glyA (LC20004_06055).
